Methylglyoxal Metabolism in Pseudomonas psychrotolerans PRS08 11306
Subsystem of EMBL GEMs Pseudomonas psychrotolerans PRS08 11306, a genome-scale metabolic model of Pseudomonas psychrotolerans PRS08 11306. It holds 4 reactions and 9 genes.
The model file names no subsystems; reactions are grouped by the subsystem or pathway that their identifiers have in BiGG, VMH, KEGG or MetaCyc, so a group may be only a fragment of its pathway.

1. Methylglyoxal synthase, EC 4.2.3.3
   Dihydroxyacetone phosphate => Methylglyoxal + Phosphate  (cytosol)
   Genes: WP_058761021.1 (can also be spontaneous)

2. Aldose reductase (methylglyoxal), EC 1.1.1.-
   H+ + Methylglyoxal + NADPH => Acetol + NADP+  (cytosol)
   Genes: WP_058761673.1 or WP_074527837.1 or WP_074528448.1 or WP_074528974.1

3. Lactoylglutathione lyase, EC 4.4.1.5
   Reduced glutathione + Methylglyoxal => (R)-S-Lactoylglutathione  (cytosol)
   Genes: WP_058760410.1 or WP_058767017.1

4. Hydroxyacylglutathione hydrolase, EC 3.1.2.6
   H2O + (R)-S-Lactoylglutathione => Reduced glutathione + H+ + D-Lactate  (cytosol)
   Genes: WP_058793233.1 or WP_074527853.1